Thiamine diphosphate biosynthesis in Sphingobium cloacae

Class: Cofactor biosynthesis. Proteins placed by automatic annotation (unreviewed entries).

Sub-pathway: thiamine phosphate from 4-amino-2-methyl-5-diphosphomethylpyrimidine and 4-methyl-5-(2-phosphoethyl)-thiazole
Step 1 of 1: thiamine phosphate synthase (EC 2.5.1.3). Genes: thiE (SCLO_1011690, A0A1E1F117)
  2-(2-carboxy-4-methylthiazol-5-yl)ethyl phosphate + 4-amino-2-methyl-5-(diphosphooxymethyl)pyrimidine + 2 H(+) = thiamine phosphate + CO2 + diphosphate [RHEA:47848]
  4-methyl-5-(2-phosphooxyethyl)-thiazole + 4-amino-2-methyl-5-(diphosphooxymethyl)pyrimidine + H(+) = thiamine phosphate + diphosphate [RHEA:22328]
  2-[(2R,5Z)-2-carboxy-4-methylthiazol-5(2H)-ylidene]ethyl phosphate + 4-amino-2-methyl-5-(diphosphooxymethyl)pyrimidine + 2 H(+) = thiamine phosphate + CO2 + diphosphate [RHEA:47844]

Sub-pathway: thiamine diphosphate from thiamine phosphate
Step 1 of 1: thiamine-phosphate kinase (EC 2.7.4.16). Genes: thiL (SCLO_1020770, A0A1E1F3N5)
  thiamine phosphate + ATP = thiamine diphosphate + ADP [RHEA:15913]

Not placed at a step:
Member: phosphomethylpyrimidine synthase (EC 4.1.99.17). Genes: thiC (SCLO_1019480, A0A1E1F386)
  5-amino-1-(5-phospho-beta-D-ribosyl)imidazole + S-adenosyl-L-methionine = 4-amino-2-methyl-5-(phosphooxymethyl)pyrimidine + CO + 5'-deoxyadenosine + formate + L-methionine + 3 H(+) [RHEA:24840]
Member: thiazole synthase (EC 2.8.1.10). Genes: thiG (SCLO_1027990, A0A1E1F5Q6)
  [ThiS sulfur-carrier protein]-C-terminal-Gly-aminoethanethioate + 2-iminoacetate + 1-deoxy-D-xylulose 5-phosphate = [ThiS sulfur-carrier protein]-C-terminal Gly-Gly + 2-[(2R,5Z)-2-carboxy-4-methylthiazol-5(2H)-ylidene]ethyl phosphate + 2 H2O + H(+) [RHEA:26297]
Member: aminopyrimidine aminohydrolase (EC 3.5.99.2). Genes: SCLO_1024950 (A0A1E1F4T4)
  4-amino-5-aminomethyl-2-methylpyrimidine + H2O = 4-amino-5-hydroxymethyl-2-methylpyrimidine + NH4(+) [RHEA:31799]
  thiamine + H2O = 5-(2-hydroxyethyl)-4-methylthiazole + 4-amino-5-hydroxymethyl-2-methylpyrimidine + H(+) [RHEA:17509]
Other members. Genes: SCLO_1028870 (A0A1E1F606)
